Peptidoglycan biosynthesis - Solibacillus sp. R5-41
KEGG pathway sob00550
Organism: Solibacillus sp. R5-41 (Prokaryotes > Bacteria > Bacilli > Solibacillus)
Derived from the reference map by orthology, which does not show that the pathway is active here.
Class: Metabolism > Glycan biosynthesis and metabolism

Peptidoglycan is a macromolecule made of long aminosugar strands cross-linked by short peptides. It forms the cell wall in bacteria surrounding the cytoplasmic membrane. The glycan strands are typically comprised of repeating N-acetylglucosamine (GlcNAc) and N-acetylmuramic acid (MurNAc) disaccharides. Each MurNAc is linked to a peptide of three to five amino acid residues. Disaccharide subunits are first assembled on the cytoplasmic side of the bacterial membrane on a polyisoprenoid anchor (lipid I and II). Polymerization of disaccharide subunits by transglycosylases and cross-linking of glycan strands by transpeptidases occur on the other side of the membrane. Bacterial cell wall biosynthesis inhibitors form a major class of antibiotics.

Reactions:
  UDP-N-acetyl-alpha-D-glucosamine => UDP-N-acetyl-3-(1-carboxyvinyl)-D-glucosamine. Phosphoenolpyruvate + UDP-N-acetyl-alpha-D-glucosamine <=> UDP-N-acetyl-3-(1-carboxyvinyl)-D-glucosamine + Orthophosphate (R00660, EC 2.5.1.7). Catalysed by UDP-N-acetylglucosamine 1-carboxyvinyltransferase: murA (CSE16_02490), CSE16_02355.
  UDP-N-acetyl-3-(1-carboxyvinyl)-D-glucosamine => UDP-N-acetylmuramate. UDP-N-acetylmuramate + NAD+ <=> UDP-N-acetyl-3-(1-carboxyvinyl)-D-glucosamine + NADH + H+ (R03191, EC 1.3.1.98). Catalysed by UDP-N-acetylmuramate dehydrogenase: CSE16_19775.
  UDP-N-acetylmuramate => UDP-N-acetylmuramoyl-L-alanine. ATP + UDP-N-acetylmuramate + L-Alanine <=> ADP + Orthophosphate + UDP-N-acetylmuramoyl-L-alanine (R03193, EC 6.3.2.8). Catalysed by UDP-N-acetylmuramate--alanine ligase: CSE16_16190.
  UDP-N-acetylmuramoyl-L-alanine => UDP-N-acetylmuramoyl-L-alanyl-D-glutamate. ATP + UDP-N-acetylmuramoyl-L-alanine + D-Glutamate <=> ADP + Orthophosphate + UDP-N-acetylmuramoyl-L-alanyl-D-glutamate (R02783, EC 6.3.2.9). Catalysed by UDP-N-acetylmuramoylalanine--D-glutamate ligase: CSE16_03935.
  UDP-N-acetylmuramoyl-L-alanyl-D-glutamate => UDP-N-acetylmuramoyl-L-alanyl-gamma-D-glutamyl-L-lysine. ATP + UDP-N-acetylmuramoyl-L-alanyl-D-glutamate + L-Lysine <=> ADP + Orthophosphate + UDP-N-acetylmuramoyl-L-alanyl-gamma-D-glutamyl-L-lysine (R02786, EC 6.3.2.7). Catalysed by UDP-N-acetylmuramoyl-L-alanyl-D-glutamate-L-lysine ligase: CSE16_03405.
  UDP-N-acetylmuramoyl-L-alanyl-gamma-D-glutamyl-L-lysine + D-Alanyl-D-alanine => UDPMurNAc(oyl-L-Ala-D-gamma-Glu-L-Lys-D-Ala-D-Ala). ATP + UDP-N-acetylmuramoyl-L-alanyl-gamma-D-glutamyl-L-lysine + D-Alanyl-D-alanine <=> ADP + Orthophosphate + UDPMurNAc(oyl-L-Ala-D-gamma-Glu-L-Lys-D-Ala-D-Ala) (R04573, EC 6.3.2.10). Catalysed by UDP-N-acetylmuramoyl-tripeptide--D-alanyl-D-alanine ligase: CSE16_19665.
  UDPMurNAc(oyl-L-Ala-D-gamma-Glu-L-Lys-D-Ala-D-Ala) + di-trans,poly-cis-Undecaprenyl phosphate => MurAc(oyl-L-Ala-D-gamma-Glu-L-Lys-D-Ala-D-Ala)-diphospho-undecaprenol. UDPMurNAc(oyl-L-Ala-D-gamma-Glu-L-Lys-D-Ala-D-Ala) + di-trans,poly-cis-Undecaprenyl phosphate <=> UMP + MurAc(oyl-L-Ala-D-gamma-Glu-L-Lys-D-Ala-D-Ala)-diphospho-undecaprenol (R05629, EC 2.7.8.13). Catalysed by phospho-N-acetylmuramoyl-pentapeptide-transferase: CSE16_03930.
  MurAc(oyl-L-Ala-D-gamma-Glu-L-Lys-D-Ala-D-Ala)-diphospho-undecaprenol => Undecaprenyl-diphospho-N-acetylmuramoyl-(N-acetylglucosamine)-L-alanyl-gamma-D-glutamyl-L-lysyl-D-alanyl-D-alanine. MurAc(oyl-L-Ala-D-gamma-Glu-L-Lys-D-Ala-D-Ala)-diphospho-undecaprenol + UDP-N-acetyl-alpha-D-glucosamine <=> Undecaprenyl-diphospho-N-acetylmuramoyl-(N-acetylglucosamine)-L-alanyl-gamma-D-glutamyl-L-lysyl-D-alanyl-D-alanine + UDP (R05662, EC 2.4.1.227). Catalysed by UDP-N-acetylglucosamine--N-acetylmuramyl-(pentapeptide) pyrophosphoryl-undecaprenol N-acetylglucosamine transferase: CSE16_09245.
  UDP-N-acetylmuramoyl-L-alanyl-D-glutamate => UDP-N-acetylmuramoyl-L-alanyl-gamma-D-glutamyl-meso-2,6-diaminopimelate. ATP + UDP-N-acetylmuramoyl-L-alanyl-D-glutamate + meso-2,6-Diaminoheptanedioate <=> ADP + Orthophosphate + UDP-N-acetylmuramoyl-L-alanyl-gamma-D-glutamyl-meso-2,6-diaminopimelate (R02788, EC 6.3.2.13). Catalysed by UDP-N-acetylmuramoyl-L-alanyl-D-glutamate--2,6-diaminopimelate ligase: CSE16_03805.
  UDP-N-acetylmuramoyl-L-alanyl-gamma-D-glutamyl-meso-2,6-diaminopimelate + D-Alanyl-D-alanine => UDP-N-acetylmuramoyl-L-alanyl-D-glutamyl-6-carboxy-L-lysyl-D-alanyl-D-alanine. ATP + UDP-N-acetylmuramoyl-L-alanyl-gamma-D-glutamyl-meso-2,6-diaminopimelate + D-Alanyl-D-alanine <=> ADP + Orthophosphate + UDP-N-acetylmuramoyl-L-alanyl-D-glutamyl-6-carboxy-L-lysyl-D-alanyl-D-alanine (R04617, EC 6.3.2.10). Catalysed by UDP-N-acetylmuramoyl-tripeptide--D-alanyl-D-alanine ligase: CSE16_19665.
  UDP-N-acetylmuramoyl-L-alanyl-D-glutamyl-6-carboxy-L-lysyl-D-alanyl-D-alanine + di-trans,poly-cis-Undecaprenyl phosphate => Undecaprenyl-diphospho-N-acetylmuramoyl-L-alanyl-D-glutamyl-meso-2,6-diaminopimeloyl-D-alanyl-D-alanine. UDP-N-acetylmuramoyl-L-alanyl-D-glutamyl-6-carboxy-L-lysyl-D-alanyl-D-alanine + di-trans,poly-cis-Undecaprenyl phosphate <=> UMP + Undecaprenyl-diphospho-N-acetylmuramoyl-L-alanyl-D-glutamyl-meso-2,6-diaminopimeloyl-D-alanyl-D-alanine (R05630, EC 2.7.8.13). Catalysed by phospho-N-acetylmuramoyl-pentapeptide-transferase: CSE16_03930.
  Undecaprenyl-diphospho-N-acetylmuramoyl-L-alanyl-D-glutamyl-meso-2,6-diaminopimeloyl-D-alanyl-D-alanine => Undecaprenyl-diphospho-N-acetylmuramoyl-(N-acetylglucosamine)-L-alanyl-D-glutamyl-meso-2,6-diaminopimeloyl-D-alanyl-D-alanine. Undecaprenyl-diphospho-N-acetylmuramoyl-L-alanyl-D-glutamyl-meso-2,6-diaminopimeloyl-D-alanyl-D-alanine + UDP-N-acetyl-alpha-D-glucosamine <=> Undecaprenyl-diphospho-N-acetylmuramoyl-(N-acetylglucosamine)-L-alanyl-D-glutamyl-meso-2,6-diaminopimeloyl-D-alanyl-D-alanine + UDP (R05032, EC 2.4.1.227). Catalysed by UDP-N-acetylglucosamine--N-acetylmuramyl-(pentapeptide) pyrophosphoryl-undecaprenol N-acetylglucosamine transferase: CSE16_09245.
  UDP-N-acetyl-3-(1-carboxyvinyl)-D-glucosamine => UDP-N-acetylmuramate. UDP-N-acetylmuramate + NADP+ <=> UDP-N-acetyl-3-(1-carboxyvinyl)-D-glucosamine + NADPH + H+ (R03192, EC 1.3.1.98). Catalysed by UDP-N-acetylmuramate dehydrogenase: CSE16_19775.
  D-Alanine <=> D-Alanyl-D-alanine. ATP + 2 D-Alanine <=> ADP + Orthophosphate + D-Alanyl-D-alanine (R01150, EC 6.3.2.4). Catalysed by D-alanine-D-alanine ligase: CSE16_19670.
  di-trans,poly-cis-Undecaprenol => di-trans,poly-cis-Undecaprenyl phosphate. ATP + di-trans,poly-cis-Undecaprenol <=> ADP + di-trans,poly-cis-Undecaprenyl phosphate (R05626, EC 2.7.1.66). Catalysed by undecaprenol kinase: CSE16_05075.
  trans,trans-Farnesyl diphosphate => di-trans,poly-cis-Undecaprenyl diphosphate. trans,trans-Farnesyl diphosphate + 8 Isopentenyl diphosphate <=> di-trans,poly-cis-Undecaprenyl diphosphate + 8 Diphosphate (R06447, EC 2.5.1.31). Catalysed by undecaprenyl diphosphate synthase: CSE16_04610.
  di-trans,poly-cis-Undecaprenyl diphosphate => di-trans,poly-cis-Undecaprenyl phosphate. di-trans,poly-cis-Undecaprenyl diphosphate + H2O <=> di-trans,poly-cis-Undecaprenyl phosphate + Orthophosphate (R05627, EC 3.6.1.27). Catalysed by undecaprenyl-diphosphatase: CSE16_01695; undecaprenyl-diphosphatase: CSE16_19845.

Other genes on the map:
  CSE16_06205: penicillin-binding protein [K05366; EC 2.4.99.28, 3.4.16.4]
  CSE16_10220: penicillin-binding protein [K12555; EC 2.4.99.28, 3.4.16.4]
  CSE16_16765: penicillin-binding protein [K18770; EC 2.4.99.28, 3.4.16.4]
  CSE16_02220: penicillin-binding protein [K21464; EC 2.4.99.28, 3.4.16.4]
  CSE16_03920: penicillin-binding protein [K08724]
  CSE16_03925: stage V sporulation protein D [K08384]
  CSE16_14340: penicillin-binding protein [K21465]
  CSE16_00060: D-alanyl-D-alanine carboxypeptidase [K07258; EC 3.4.16.4]
  CSE16_05715: D-alanyl-D-alanine carboxypeptidase [K07258; EC 3.4.16.4]
  dacB (CSE16_05345): D-alanyl-D-alanine carboxypeptidase/D-alanyl-D-alanine-endopeptidase [K07259; EC 3.4.16.4, 3.4.21.-]
  CSE16_18740: serine hydrolase [K21469; EC 3.4.16.4]
  CSE16_19695: D-alanyl-D-alanine carboxypeptidase [K07260; EC 3.4.17.14]
  CSE16_07705: peptidase M15 [K07260; EC 3.4.17.14]
  CSE16_03595: D-Ala-D-Ala carboxypeptidase VanY [K07260; EC 3.4.17.14]
  CSE16_16100: peptidoglycan glycosyltransferase [K03693]
